Solute transport > channels > MCU calcium uniporter complex
Helianthus annuus, MapMan bin assignment (PLAZA 5.0)

Identifier: 24.3.15
Parent bin: Solute transport > channels
Child terms with annotated genes: Solute transport > channels > MCU calcium uniporter complex > channel component MCU (8); Solute transport > channels > MCU calcium uniporter complex > regulator component MICU (2)

Solute transport > channels > MCU calcium uniporter complex > channel component MCU (8):
- HanXRQChr14g0439501
- HanXRQChr09g0268461
- HanXRQChr01g0013531
- HanXRQChr07g0203841
- HanXRQChr02g0038891
- HanXRQChr11g0338191
- HanXRQChr07g0200251
- HanXRQChr12g0358251

Solute transport > channels > MCU calcium uniporter complex > regulator component MICU (2):
- HanXRQChr03g0063321
- HanXRQChr16g0511421
